Organism: Sorghum bicolor
Source: MapMan bin assignment (PLAZA 5.0)

Pyridoxal 5'-phosphate synthase complex (2):
LOC110434564, LOC8081595

Salvage biosynthetic pathway (1):
- LOC110429921 (pyridoxal kinase)

MapMan bin: Coenzyme metabolism > pyridoxalphosphate biosynthesis
Identifier: 7.7
Parent bin: Coenzyme metabolism
Child terms with annotated genes: Coenzyme metabolism > pyridoxalphosphate biosynthesis > pyridoxal 5'-phosphate synthase complex (2); Coenzyme metabolism > pyridoxalphosphate biosynthesis > salvage biosynthetic pathway (1)
